A KEGG organism pathway
Organism: Aegilops tauschii (wheat D) (Eukaryotes > Plants > Monocots > Grass family)
The steps and any description are KEGG's general ones. This genome's genes are matched to them by orthology.

Reaction sequence 1
1. D-Glucose 1-phosphate => UDP-glucose. UTP + D-Glucose 1-phosphate <=> Diphosphate + UDP-glucose (R00289, EC 2.7.7.9). Catalysed by UTP--glucose-1-phosphate uridylyltransferase: 109781699, 109772292.
2. UDP-glucose => Amylose. UDP-glucose + Amylose <=> UDP + Amylose (R00292, EC 2.4.1.242). Catalysed by granule-bound starch synthase: 109732118, 109774163.
3. From the substrate of step 1: D-Glucose 1-phosphate => ADP-glucose. ATP + D-Glucose 1-phosphate <=> Diphosphate + ADP-glucose (R00948, EC 2.7.7.27). Catalysed by glucose-1-phosphate adenylyltransferase: 109739994, 109735794, 109742857, 109774926.
4. ADP-glucose => Amylose. ADP-glucose + Amylose <=> ADP + Amylose (R02421, EC 2.4.1.21, 2.4.1.242). Catalysed by starch synthase: 109776578, 109733324, 109782951, 109757439, 109760168, 109762317, 109787542, 109785899; granule-bound starch synthase: 109732118, 109774163.
5. Amylose <=> Starch (R02110, EC 2.4.1.18). Catalysed by 1,4-alpha-glucan branching enzyme: 109740400, 109737665, 109744483, 109760819, 109760822.

Reaction sequence 2
1. Starch => D-Glucose 1-phosphate. Starch + Orthophosphate <=> Amylose + D-Glucose 1-phosphate (R02111, EC 2.4.1.1). Catalysed by glycogen phosphorylase: 109785836, 109743538, 109758695; 4-alpha-glucanotransferase: 109768306, 109760178.
2. D-Glucose 1-phosphate <=> D-Glucose 6-phosphate (R08639, EC 5.4.2.2). Catalysed by phosphoglucomutase: 109764333.

Further reactions
  Starch => Maltodextrin. Starch + n H2O <=> (n+1) Maltodextrin (R11261, EC 3.2.1.68). Catalysed by isoamylase: 109787435, 109761847, 109733236.
  D-Glucose => D-Glucose 6-phosphate. ATP + D-Glucose <=> ADP + D-Glucose 6-phosphate (R00299, EC 2.7.1.1). Catalysed by hexokinase: 109737843, 109770855, 109742409, 109781800, 109783982, 109736761, 109733490, 109759197, 109775221.
  alpha,alpha-Trehalose => D-Glucose. alpha,alpha-Trehalose + H2O <=> 2 D-Glucose (R00010, EC 3.2.1.28). Catalysed by alpha,alpha-trehalase: 109732428.
  D-Glucose 6-phosphate <=> D-Fructose 6-phosphate (R00771, EC 5.3.1.9). Catalysed by glucose-6-phosphate isomerase: 109778459, 109787358.
  UDP-glucose + D-Glucose 6-phosphate => alpha,alpha'-Trehalose 6-phosphate. UDP-glucose + alpha-D-Glucose 6-phosphate <=> UDP + alpha,alpha'-Trehalose 6-phosphate (R02737, EC 2.4.1.15). Catalysed by trehalose 6-phosphate synthase: 109766203; trehalose 6-phosphate synthase/phosphatase: 109747248, 109751507, 109778567, 109780848, 109759519, 109766205, 109760320, 109733101, 109733289.
  alpha,alpha'-Trehalose 6-phosphate => alpha,alpha-Trehalose. alpha,alpha'-Trehalose 6-phosphate + H2O <=> alpha,alpha-Trehalose + Orthophosphate (R02778, EC 3.1.3.12). Catalysed by trehalose 6-phosphate phosphatase: 109775940, 109774139, 109763987, 109770171, 109783492, 109783493, 109772226, 109741217, 109733713, 109770791; trehalose 6-phosphate synthase/phosphatase: 109747248, 109751507, 109778567, 109780848, 109759519, 109766205, 109760320, 109733101, 109733289.
  Cellobiose => D-Glucose. Cellobiose + H2O <=> 2 D-Glucose (R00306, EC 3.2.1.21). Catalysed by beta-glucosidase: 109736180, 109736185, 109736186, 109754940, 109767765, 109771218, 109779807, 109779811, 109762074, 109763347, 109731643, 109733550, 109742734, 109762056, 109762064, 109762067, 109762068, 109767240, 109771219, 109771504, 109786352, 109731695, 109773704, 109775929, 109734276, 109736179, 109736184, 109763984, 109737733; beta-glucosidase: 109740315, 109734275, 109772565, 109733563, 109736825, 109757094, 109755471, 109745611, 109745612, 109745613, 109745616; beta-glucosidase: 109777228, 109739841, 109758908, 109751652, 109774204, 109768845, 109759723, 109741190, 109741191, 109768548, 109741564, 109741565.
  Cellulose => Cellodextrin. Cellulose + H2O <=> Cellulose + Cellodextrin (R11307, EC 3.2.1.4). Catalysed by endoglucanase: 109755633, 109745671, 109748846, 109752414, 109770358, 109737668, 109737692, 109733629, 109746005, 109751361, 109780062, 109768866, 109743313, 109769406, 109775205, 109732306.
  Cellodextrin => Cellobiose + D-Glucose. Cellodextrin + (n-2) H2O <=> (n-2) D-Glucose + Cellobiose (R02887, EC 3.2.1.21). Catalysed by beta-glucosidase: 109736180, 109736185, 109736186, 109754940, 109767765, 109771218, 109779807, 109779811, 109762074, 109763347, 109731643, 109733550, 109742734, 109762056, 109762064, 109762067, 109762068, 109767240, 109771219, 109771504, 109786352, 109731695, 109773704, 109775929, 109734276, 109736179, 109736184, 109763984, 109737733; beta-glucosidase: 109740315, 109734275, 109772565, 109733563, 109736825, 109757094, 109755471, 109745611, 109745612, 109745613, 109745616; beta-glucosidase: 109777228, 109739841, 109758908, 109751652, 109774204, 109768845, 109759723, 109741190, 109741191, 109768548, 109741564, 109741565.
  Cellodextrin <=> Cellobiose (R11308, EC 3.2.1.4). Catalysed by endoglucanase: 109755633, 109745671, 109748846, 109752414, 109770358, 109737668, 109737692, 109733629, 109746005, 109751361, 109780062, 109768866, 109743313, 109769406, 109775205, 109732306.
  ADP-glucose => D-Glucose 1-phosphate. ADP-glucose + H2O <=> AMP + D-Glucose 1-phosphate (R00951, EC 3.6.1.21). Catalysed by ADP-sugar diphosphatase: 109785867, 109756643.
  Starch <=> Dextrin + Maltose (R02112, EC 3.2.1.1, 3.2.1.2). Catalysed by alpha-amylase: 109739019, 109747838, 109744351, 109787223, 109750103, 109750104, 109778908, 109773485, 109763224, 109739046; beta-amylase: 109753673, 109744975, 109744980, 109768159, 109761795, 109734320, 109732133, 109783079.
  Maltose => D-Glucose. Maltose + H2O <=> 2 D-Glucose (R00028, EC 3.2.1.20). Catalysed by alpha-glucosidase: 109760097, 109769891, 109769893, 109769894, 109769895.
  Maltose => D-Glucose + Amylose. Amylose + n D-Glucose <=> n Maltose (R05196, EC 2.4.1.25). Catalysed by 4-alpha-glucanotransferase: 109768306, 109760178.
  Maltodextrin => Maltose. Maltodextrin + H2O <=> Maltose (R11262, EC 3.2.1.1, 3.2.1.2). Catalysed by alpha-amylase: 109739019, 109747838, 109744351, 109787223, 109750103, 109750104, 109778908, 109773485, 109763224, 109739046; beta-amylase: 109753673, 109744975, 109744980, 109768159, 109761795, 109734320, 109732133, 109783079.
  UDP-glucose => D-Glucose 1-phosphate. UDP-glucose + H2O <=> UMP + D-Glucose 1-phosphate (R00287, EC 3.6.1.9). Catalysed by ectonucleotide pyrophosphatase/phosphodiesterase family member 1/3: 109769794.
  UDP-glucose => Sucrose 6'-phosphate. UDP-glucose + D-Fructose 6-phosphate <=> UDP + Sucrose 6'-phosphate (R00766, EC 2.4.1.14). Catalysed by sucrose-phosphate synthase: 109738481, 109787086, 109780714, 109780026, 109762784.
  Sucrose 6'-phosphate => Sucrose. Sucrose 6'-phosphate + H2O <=> Sucrose + Orthophosphate (R00805, EC 3.1.3.24). Catalysed by sucrose-6-phosphatase: 109757507, 109762595.
  Sucrose => D-Glucose + D-Fructose. Sucrose + H2O <=> D-Fructose + D-Glucose (R00801, EC 3.2.1.20, 3.2.1.26). Catalysed by alpha-glucosidase: 109760097, 109769891, 109769893, 109769894, 109769895; beta-fructofuranosidase: 109738394, 109782543, 109747879, 109752667, 109761720, 109748231, 109768573, 109750703, 109750713.
  D-Fructose => D-Fructose 6-phosphate. ATP + D-Fructose <=> ADP + D-Fructose 6-phosphate (R00760, EC 2.7.1.1, 2.7.1.4). Catalysed by hexokinase: 109737843, 109770855, 109742409, 109781800, 109783982, 109736761, 109733490, 109759197, 109775221; fructokinase: 109734049, 109786887, 109732403, 109765493, 109741848, 109733840.
  D-Fructose + UDP-glucose => Sucrose. UDP-glucose + D-Fructose <=> UDP + Sucrose (R00806, EC 2.4.1.13). Catalysed by sucrose synthase: 109740648, 109744619, 109746065, 109749305, 109759549, 109766888, 109779202.
  Sucrose 6-phosphate => D-Fructose + D-Glucose 6-phosphate. Sucrose 6-phosphate + H2O <=> D-Fructose + D-Glucose 6-phosphate (R03921, EC 3.2.1.26). Catalysed by beta-fructofuranosidase: 109738394, 109782543, 109747879, 109752667, 109761720, 109748231, 109768573, 109750703, 109750713.
  1,3-beta-D-Glucan => D-Glucose. 1,3-beta-D-Glucan + H2O <=> D-Glucose + 1,3-beta-D-Glucan (R00308, EC 3.2.1.39). Catalysed by glucan endo-1,3-beta-glucosidase 1/2/3: 109778398, 109770871; glucan endo-1,3-beta-glucosidase 4: 109748827, 109735056, 109756982, 109784630; glucan endo-1,3-beta-glucosidase 5/6: 109772961, 109778706.
  beta-D-Glucoside => D-Glucose. beta-D-Glucoside + H2O <=> D-Glucose + ROH (R03527, EC 3.2.1.21). Catalysed by beta-glucosidase: 109736180, 109736185, 109736186, 109754940, 109767765, 109771218, 109779807, 109779811, 109762074, 109763347, 109731643, 109733550, 109742734, 109762056, 109762064, 109762067, 109762068, 109767240, 109771219, 109771504, 109786352, 109731695, 109773704, 109775929, 109734276, 109736179, 109736184, 109763984, 109737733; beta-glucosidase: 109740315, 109734275, 109772565, 109733563, 109736825, 109757094, 109755471, 109745611, 109745612, 109745613, 109745616; beta-glucosidase: 109777228, 109739841, 109758908, 109751652, 109774204, 109768845, 109759723, 109741190, 109741191, 109768548, 109741564, 109741565.

Compounds on the reference map, across all species
UDP-glucose; D-Glucose; D-Fructose 6-phosphate; Sucrose; D-Glucose 6-phosphate; D-Fructose; D-Glucose 1-phosphate; Cellobiose; Maltose; Isomaltose; Starch; Dextran; GDP-glucose; ADP-glucose; CDP-glucose; beta-D-Glucose 1-phosphate; alpha,alpha'-Trehalose 6-phosphate; Amylose; Dextrin; Cellulose; beta-D-Glucoside; 1,3-beta-D-Glucan; Cyclomaltodextrin; alpha,alpha-Trehalose; alpha-D-Glucose 1,6-bisphosphate; Levanbiose; Cellodextrin; Maltodextrin; Sucrose 6'-phosphate; Maltose 6'-phosphate; (2,1-beta-D-Fructosyl)n; 6-Phospho-beta-D-glucosyl-(1,4)-D-glucose; 3-Ketosucrose; Levan; 1-alpha-D-[(1->4)-alpha-D-Glucosyl](n-1)-alpha-D-glucopyranoside; Sucrose 6-phosphate; alpha-Maltose 1-phosphate

This pathway is Starch and sucrose metabolism - Aegilops tauschii (wheat D).
KEGG pathway ats00500
Class: Metabolism > Carbohydrate metabolism

Modules complete in this genome
  Glycogen biosynthesis, glucose-1P => glycogen/starch (M00854)

Related pathways
  Glycolysis / Gluconeogenesis; Amino sugar and nucleotide sugar metabolism
